Pathway: Nitrogen metabolism - Methylobacter sp. S3L5C
KEGG pathway mesl00910
Organism: Methylobacter sp. S3L5C (Prokaryotes > Bacteria > other Gammaproteobacteria > Methylobacter)
The steps and any description are KEGG's general ones. This genome's genes are matched to them by orthology.
Class: Metabolism > Energy metabolism

The biological process of the nitrogen cycle is a complex interplay among different microorganisms catalyzing different reactions, where nitrogen is found in various oxidation states ranging from +5 in nitrate to -3 in ammonia. The core nitrogen cycle involves four reduction pathways and two oxidation pathways. Nitrogen fixation is the process of reducing atmospheric molecular nitrogen to ammonia, a biologically useful reduced form incorporated into amino acids and other vital compounds. The ability of fixing atmospheric nitrogen by the nitrogenase enzyme complex is present in restricted prokaryotes (diazotrophs). The other reduction pathways are assimilatory nitrate reduction and dissimilatory nitrate reduction both for conversion to ammonia, and denitrification. Denitrification is a respiration in which nitrate or nitrite is reduced as a terminal electron acceptor under low oxygen or anoxic conditions, producing gaseous nitrogen compounds (N2, NO and N2O) to the atmosphere. The two oxidation pathways are nitrification and anaerobic ammonium oxidation (anammox). Nitrification is the oxidation of ammonia (NH3) with oxygen into nitrite followed by the oxidation of nitrite into nitrate. The first step is performed by ammonia-oxidizing microorganisms (e.g., Nitrosomonas and Nitrosococcus) and the second step by nitrite-oxidizing microorganisms (e.g., Nitrobacter). Anammox is a biochemical process of oxidizing ammonium (NH4+) into dinitrogen gas (N2) using nitrite as an electron acceptor. It occurs in the anammoxosome, a membrane bound compartment inside the cytoplasm, of anammox bacteria (e.g., Planctomycetes).

Assimilatory nitrate reduction, nitrate => ammonia (module M00531, partly present)
1) Nitrate <=> Nitrite. Nitrite + Acceptor + H2O <=> Nitrate + Reduced acceptor (R00798, EC 1.7.99.-). Catalysed by assimilatory nitrate reductase catalytic subunit: KKZ03_08435.
2) Nitrite => Ammonia. Ammonia + 3 NAD+ + 2 H2O <=> Nitrite + 3 NADH + 3 H+ (R00787, EC 1.7.1.15, 1.7.1.4). Catalysed by nitrite reductase (NADH) large subunit: nirB (KKZ03_08470); nitrite reductase (NADH) small subunit: nirD (KKZ03_08475); nitrite reductase [NAD(P)H] large subunit: KKZ03_08440. Alternatively: Ammonia + 3 NADP+ + 2 H2O <=> Nitrite + 3 NADPH + 3 H+ (R00789, EC 1.7.1.4). Catalysed by nitrite reductase [NAD(P)H] large subunit: KKZ03_08440.

Further reactions
  Nitrogen => Ammonia. 16 ATP + Nitrogen + 8 Reduced ferredoxin + 8 H+ + 16 H2O <=> 16 Orthophosphate + 16 ADP + 8 Oxidized ferredoxin + 2 Ammonia + Hydrogen (R05185, EC 1.18.6.1). Catalysed by nitrogenase molybdenum-iron protein alpha chain: nifD (KKZ03_16410); nitrogenase iron protein NifH: nifH (KKZ03_16405); nitrogenase molybdenum-iron protein beta chain: nifK (KKZ03_16415).
  Ammonia => Hydroxylamine. Ammonia + Oxygen + Ubiquinol <=> Hydroxylamine + H2O + Ubiquinone (R00148, EC 1.14.99.39). Catalysed by methane/ammonia monooxygenase subunit B: KKZ03_06645; methane/ammonia monooxygenase subunit C: KKZ03_06635.
  Ammonia => L-Glutamine. ATP + L-Glutamate + Ammonia <=> ADP + Orthophosphate + L-Glutamine (R00253, EC 6.3.1.2). Catalysed by glutamine synthetase: glnA (KKZ03_08870), KKZ03_16130.
  L-Glutamate <=> Ammonia. L-Glutamate + NAD+ + H2O <=> 2-Oxoglutarate + Ammonia + NADH + H+ (R00243, EC 1.4.1.2). Catalysed by glutamate dehydrogenase: KKZ03_11770.
  L-Glutamate <=> Ammonia. L-Glutamate + NADP+ + H2O <=> 2-Oxoglutarate + Ammonia + NADPH + H+ (R00248, EC 1.4.1.13). Catalysed by glutamate synthase (NADPH) large chain: KKZ03_00825, gltB (KKZ03_02155); glutamate synthase (NADPH) small chain: KKZ03_02150.
  L-Glutamine => L-Glutamate. 2 L-Glutamate + NADP+ <=> L-Glutamine + 2-Oxoglutarate + NADPH + H+ (R00114, EC 1.4.1.13). Catalysed by glutamate synthase (NADPH) large chain: KKZ03_00825, gltB; glutamate synthase (NADPH) small chain: KKZ03_02150.
  CO2 => HCO3-. HCO3- + H+ <=> CO2 + H2O (R10092, EC 4.2.1.1). Catalysed by carbonic anhydrase: KKZ03_04030, KKZ03_05180, KKZ03_14075, KKZ03_18865.
  Hydroxylamine => Ammonia. Ammonia + NAD+ + H2O <=> Hydroxylamine + NADH + H+ (R00143, EC 1.7.99.1). Catalysed by hydroxylamine reductase: hcp (KKZ03_13725).
  Formamide => Ammonia + Formate. Formamide + H2O <=> Formate + Ammonia (R00524, EC 3.5.1.49). Catalysed by formamidase: KKZ03_07485.

Other genes on the map
  KKZ03_06640: methane monooxygenase/ammonia monooxygenase subunit A [K10944; EC 1.14.18.3]
  KKZ03_08465: NarK family nitrate/nitrite MFS transporter [K02575]
  KKZ03_08495: ABC transporter substrate-binding protein [K15576]
  KKZ03_08500: ABC transporter permease [K15577]
  KKZ03_08505: ABC transporter ATP-binding protein [K15578; EC 7.3.2.4]

Compounds on the reference map, across all species
Oxygen; CO2; Ammonia; L-Glutamate; Formate; L-Glutamine; Nitrite; Carbamoyl phosphate; Hydroxylamine; Nitrate; HCO3-; Formamide; Nitric oxide; Nitrogen; Nitrile; Nitrous oxide; Cyanate; Carbamate; Hydrazine; Nitroalkane

Modules complete in this genome
  Nitrogen fixation, nitrogen => ammonia (M00175)

Related pathways
  Arginine biosynthesis; Alanine, aspartate and glutamate metabolism; Cyanoamino acid metabolism; Glyoxylate and dicarboxylate metabolism; Methane metabolism; Other carbon fixation pathways
